Organism: Cryptococcus amylolentus CBS 6039. Proteins placed by automatic annotation (unreviewed entries).

Sub-pathway: N(2)-acetyl-L-ornithine from L-glutamate
Step 1 of 4: amino-acid N-acetyltransferase (EC 2.3.1.1). Genes: L202_00316 (A0A1E3I704)
  L-glutamate + acetyl-CoA = N-acetyl-L-glutamate + CoA + H(+) [RHEA:24292]
Step 1 of 4: amino-acid N-acetyltransferase (EC 2.3.1.1); glutamate N-acetyltransferase (EC 2.3.1.35). Genes: L202_02040 (A0A1E3I0X4)
  L-glutamate + acetyl-CoA = N-acetyl-L-glutamate + CoA + H(+) [RHEA:24292]
  N(2)-acetyl-L-ornithine + L-glutamate = N-acetyl-L-glutamate + L-ornithine [RHEA:15349]

Not placed at a step:
Other members. Genes: L202_06844 (A0A1E3HDN4), L202_02683 (A0A1E3HVU2), L202_01240 (A0A1E3I389)

Pathway: L-arginine biosynthesis (amino-acid biosynthesis) in Cryptococcus amylolentus CBS 6039.
